Protein biosynthesis > ribosome biogenesis > small ribosomal subunit (SSU) > SSU processome > pre-40S ribosomal subunit nuclear assembly > assembly factor (UTP2/NOP14)
Allium sativum, MapMan bin assignment (PLAZA 5.0)

Identifier: 17.1.3.2.1.6
Parent bin: Protein biosynthesis > ribosome biogenesis > small ribosomal subunit (SSU) > SSU processome > pre-40S ribosomal subunit nuclear assembly

Genes assigned to this bin (2):
- Asa5G00149
- Asa5G00148
